Organism: Candidatus Nitrosarchaeum limnium SFB1, genome GCA_000204585.1 (Nitrososphaerota); 1 of 46 orthologous groups of one pathway present.

- Cas4, CRISPR/Cas system-associated exonuclease Cas4, RecB family (COG1468): Nlim_0565 (EGG42384.1, 183 aa), Nlim_1425 (EGG41626.1, 214 aa)
Not found in this genome: Cas3 (COG1203), Csm5 (COG1332), Cmr4 (COG1336), Csm3 (COG1337), Cas2 (COG1343), Cas10 (COG1353), Cmr1 (COG1367), Csm2 (COG1421), Csx1 (COG1517), Cas1 (COG1518), Csm4 (COG1567), Cas6 (COG1583), Cmr6 (COG1604), Cas5 (COG1688), Cmr3 (COG1769), Cas7 (COG1857), Cas3 (COG2254), Cmr5 (COG3337), Csa3 (COG3415), Cas9 (COG3513), Cas7 (COG3649), Csm6 (COG4006), Cas4 (COG4343), Cas6a (COG5551), Cas10d (COG5930), Cas12a (COG5931), Cas3f (COG5932), Cas5f (COG5933), Cas6e (COG5934), Cas6f (COG5935), Cas7f (COG5936), Cas8a4 (COG5937), Cas8b1 (COG5938), Cas8b2 (COG5939), Cas8b3 (COG5940), Cas8c (COG5941), Cas8e (COG5942), Cas8f (COG5943), Cas8g1 (COG5944), Csb1gr7 (COG5945), Csb5gr5 (COG5946), Csc1gr5 (COG5947), Csc2gr7 (COG5948), Cse2gr11 (COG5949), Csx10gr5 (COG5950)

Pathway or system: CRISPR-Cas system.
